Organism: Triticum aestivum
Source: MapMan bin assignment (PLAZA 5.0)

Genes assigned to this bin (42):
- LOC123045010 (CSC1-like protein ERD4)
- LOC123045103 (CSC1-like protein At4g02900)
- LOC123050782 (CSC1-like protein At1g32090)
- LOC123052861 (CSC1-like protein ERD4)
- LOC123052940 (CSC1-like protein At4g02900)
- LOC123054687 (CSC1-like protein At4g02900)
- LOC123059823 (CSC1-like protein ERD4)
- LOC123066633 (CSC1-like protein At3g54510)
- LOC123069906 (calcium permeable stress-gated cation channel 1)
- LOC123075652 (CSC1-like protein At3g54510)
- LOC123076847 (CSC1-like protein ERD4)
- LOC123078308 (calcium permeable stress-gated cation channel 1)
- LOC123087023 (CSC1-like protein RXW8)
- LOC123087303 (CSC1-like protein RXW8)
- LOC123090635 (CSC1-like protein RXW8)
- LOC123090648 (CSC1-like protein RXW8)
- LOC123092662 (CSC1-like protein At4g02900)
- LOC123093685 (CSC1-like protein At4g35870)
- LOC123094394 (CSC1-like protein RXW8)
- LOC123095665 (CSC1-like protein RXW8)
- LOC123095967 (CSC1-like protein RXW8)
- LOC123098929 (CSC1-like protein At4g35870)
- LOC123101989 (CSC1-like protein RXW8)
- LOC123101990 (CSC1-like protein RXW8)
- LOC123102411 (CSC1-like protein HYP1)
- LOC123104160 (CSC1-like protein At3g21620)
- LOC123105868 (CSC1-like protein At4g35870)
- LOC123110104 (CSC1-like protein RXW8)
- LOC123110105 (CSC1-like protein RXW8)
- LOC123110587 (CSC1-like protein HYP1)
- LOC123119110 (CSC1-like protein RXW8)
- LOC123119111 (CSC1-like protein RXW8)
- LOC123119610 (CSC1-like protein HYP1)
- LOC123126493 (CSC1-like protein At1g32090)
- LOC123179932 (CSC1-like protein At3g21620)
- LOC123179988 (calcium permeable stress-gated cation channel 1)
- LOC123181501 (CSC1-like protein At1g32090)
- LOC123181914 (CSC1-like protein At4g02900)
- LOC123186632 (CSC1-like protein At3g21620)
- LOC123187083 (CSC1-like protein At1g11960)
- LOC123188748 (CSC1-like protein ERD4)
- LOC123188859 (CSC1-like protein At4g02900)

MapMan bin: Solute transport > channels > calcium-permeable channel (OSCA)
Identifier: 24.3.7
Parent bin: Solute transport > channels
